Nucleotide-sugar metabolism in Holzapfeliella floricola DSM 23037 = JCM 16512

Class: Carbohydrate metabolism. Proteins placed by automatic annotation (unreviewed entries).

Member: UTP--glucose-1-phosphate uridylyltransferase (EC 2.7.7.9). Genes: FC86_GL000162 (A0A0R2DRQ1)
  alpha-D-glucose 1-phosphate + UTP + H(+) = UDP-alpha-D-glucose + diphosphate [RHEA:19889]
